Organism: Flavisolibacter tropicus LCS9, genome GCF_001644645.1 (Bacteroidota); 10 of 16 orthologous groups of one pathway present.

- RsmA, 16S rRNA A1518 and A1519 N6-dimethyltransferase RsmA/KsgA/DIM1 (COG0030; EC 2.1.1.182): SY85_RS19150 (WP_066406586.1, 257 aa)
- RsmB, 16S rRNA C967 or C1407 C5-methylase, RsmB/RsmF family (COG0144; EC 2.1.1.176): SY85_RS06040 (WP_082886709.1, 456 aa), SY85_RS07260 (WP_066402964.1, 386 aa)
- RsmD, 16S rRNA G966 N2-methylase RsmD (COG0742; EC 2.1.1.171): SY85_RS01210 (WP_066401403.1, 184 aa)
- RsmE, 16S rRNA U1498 N3-methylase RsmE (COG1385; EC 2.1.1.193): SY85_RS21165 (WP_066410047.1, 240 aa)
- RsmG, 16S rRNA G527 N7-methylase RsmG (COG0357; EC 2.1.1.170): SY85_RS09520 (WP_066403925.1, 220 aa)
- RmsH, 16S rRNA C1402 N4-methylase RsmH (COG0275; EC 2.1.1.199): SY85_RS08645 (WP_066403586.1, 317 aa)
- RsmI, 16S rRNA C1402 (ribose-2'-O) methylase RsmI (COG0313; EC 2.1.1.198): SY85_RS09425 (WP_082886352.1, 243 aa), SY85_RS11475 (WP_066404604.1, 234 aa)
- RimM, 16S rRNA maturation factor RimM (COG0806): SY85_RS11245 (WP_066404521.1, 172 aa)
- RsuA, 16S rRNA U516 or 23S rRNA U2605 pseudouridylate synthase RsuA (COG1187; EC 5.4.99.19): SY85_RS11155 (WP_066404495.1, 314 aa)
- YbeY, 16S rRNA maturation RNase YbeY (COG0319): SY85_RS16000 (WP_066405896.1, 150 aa)
Not found in this genome: RsmC (COG2813), IMP4 (COG2136), Nop10 (COG2260), Tsr3 (COG2042), GAR1 (COG3277), RlmE (COG0293)

Pathway or system: 16S rRNA modification.
